A KEGG organism pathway
Organism: Bradyrhizobium brasilense CB627 (Prokaryotes > Bacteria > Alphaproteobacteria > Bradyrhizobium)
Genes are placed on KEGG's reference pathway by orthology. The organism may not use every step.

Reaction sequence 1:
1) L-Valine <=> 3-Methyl-2-oxobutanoic acid. L-Valine + 2-Oxoglutarate <=> 3-Methyl-2-oxobutanoic acid + L-Glutamate (R01214, EC 2.6.1.42). Catalysed by branched-chain amino acid aminotransferase: QA636_36970.
2) 3-Methyl-2-oxobutanoic acid => 2-Dehydropantoate. 5,10-Methylenetetrahydrofolate + 3-Methyl-2-oxobutanoic acid + H2O <=> Tetrahydrofolate + 2-Dehydropantoate (R01226, EC 2.1.2.11). Catalysed by 3-methyl-2-oxobutanoate hydroxymethyltransferase: panB (QA636_25205).
3) 2-Dehydropantoate <=> (R)-Pantoate. (R)-Pantoate + NADP+ <=> 2-Dehydropantoate + NADPH + H+ (R02472, EC 1.1.1.169). Catalysed by 2-dehydropantoate 2-reductase: panE (QA636_01335), QA636_13795, QA636_18040, QA636_28295, QA636_29315, QA636_40130, QA636_41235, QA636_41335.
4) New starting compound: L-Aspartate => beta-Alanine. L-Aspartate <=> beta-Alanine + CO2 (R00489, EC 4.1.1.11). Catalysed by aspartate 1-decarboxylase: QA636_24380.
5) (R)-Pantoate + beta-Alanine => Pantothenate. ATP + (R)-Pantoate + beta-Alanine <=> AMP + Diphosphate + Pantothenate (R02473, EC 6.3.2.1). Catalysed by pantoate--beta-alanine ligase: panC (QA636_20105).

Reaction sequence 2:
1) Pantothenate => D-4'-Phosphopantothenate. ATP + Pantothenate <=> ADP + D-4'-Phosphopantothenate (R03018, EC 2.7.1.33). Catalysed by type I pantothenate kinase: coaA (QA636_00965), coaA (QA636_18320).
2) D-4'-Phosphopantothenate => (R)-4'-Phosphopantothenoyl-L-cysteine. CTP + D-4'-Phosphopantothenate + L-Cysteine <=> CMP + Diphosphate + (R)-4'-Phosphopantothenoyl-L-cysteine (R04231, EC 6.3.2.5). Catalysed by phosphopantothenoylcysteine decarboxylase / phosphopantothenate---cysteine ligase: coaBC (QA636_00345).
3) (R)-4'-Phosphopantothenoyl-L-cysteine => Pantetheine 4'-phosphate. (R)-4'-Phosphopantothenoyl-L-cysteine <=> Pantetheine 4'-phosphate + CO2 (R03269, EC 4.1.1.36). Catalysed by phosphopantothenoylcysteine decarboxylase / phosphopantothenate---cysteine ligase: coaBC.
4) Pantetheine 4'-phosphate <=> Dephospho-CoA. ATP + Pantetheine 4'-phosphate <=> Diphosphate + Dephospho-CoA (R03035, EC 2.7.7.3). Catalysed by pantetheine-phosphate adenylyltransferase: coaD (QA636_23255).
5) Dephospho-CoA => CoA. ATP + Dephospho-CoA <=> ADP + CoA (R00130, EC 2.7.1.24). Catalysed by dephospho-CoA kinase: coaE (QA636_01050).

Further reactions:
3-Aminopropanal => beta-Alanine. 3-Aminopropanal + NAD+ + H2O <=> beta-Alanine + NADH + H+ (R00904, EC 1.2.1.3). Catalysed by aldehyde dehydrogenase (NAD+): QA636_31260, QA636_31330, QA636_32960, QA636_34970, QA636_37740.
Pantetheine 4'-phosphate <=> Dephospho-CoA. Dephospho-CoA + H2O <=> Pantetheine 4'-phosphate + AMP (R03036, EC 3.6.1.9). Catalysed by nucleoside triphosphate diphosphatase: mazG (QA636_22405).
CoA + Apo-[acyl-carrier protein] => Acyl-carrier protein + Adenosine 3',5'-bisphosphate. CoA + Apo-[acyl-carrier protein] <=> Adenosine 3',5'-bisphosphate + Acyl-carrier protein (R01625, EC 2.7.8.7, 2.7.8.-). Catalysed by holo-[acyl-carrier protein] synthase: acpS (QA636_20655); 4'-phosphopantetheinyl transferase: QA636_02940.
Pyruvate => (S)-2-Acetolactate. (S)-2-Acetolactate + CO2 <=> 2 Pyruvate (R00226, EC 2.2.1.6). Catalysed by acetolactate synthase I/II/III large subunit: QA636_10470, QA636_10815, QA636_13650, QA636_26650, QA636_30560, QA636_34870, QA636_34995, QA636_35245; acetolactate synthase I/III small subunit: ilvN (QA636_13660).
(S)-2-Acetolactate => (R)-2,3-Dihydroxy-3-methylbutanoate. (R)-2,3-Dihydroxy-3-methylbutanoate + NADP+ <=> (S)-2-Acetolactate + NADPH + H+ (R04439, EC 1.1.1.86). Catalysed by ketol-acid reductoisomerase: ilvC (QA636_13680).
(R)-2,3-Dihydroxy-3-methylbutanoate => 3-Methyl-2-oxobutanoic acid. (R)-2,3-Dihydroxy-3-methylbutanoate <=> 3-Methyl-2-oxobutanoic acid + H2O (R04441, EC 4.2.1.9). Catalysed by dihydroxy-acid dehydratase: ilvD (QA636_23555), ilvD (QA636_29280).
5,6-Dihydrouracil => 3-Ureidopropionate. 5,6-Dihydrouracil + H2O <=> 3-Ureidopropionate (R02269, EC 3.5.2.2). Catalysed by dihydropyrimidinase: hydA (QA636_20040).
3-Ureidopropionate => beta-Alanine. 3-Ureidopropionate + H2O <=> beta-Alanine + CO2 + Ammonia (R00905, EC 3.5.1.6). Catalysed by beta-ureidopropionase / N-carbamoyl-L-amino-acid hydrolase: QA636_14165, QA636_23755, QA636_30815.
Pantetheine => Pantetheine 4'-phosphate. ATP + Pantetheine <=> ADP + Pantetheine 4'-phosphate (R02971, EC 2.7.1.33). Catalysed by type I pantothenate kinase: coaA.
N-((R)-Pantothenoyl)-L-cysteine => (R)-4'-Phosphopantothenoyl-L-cysteine. ATP + N-((R)-Pantothenoyl)-L-cysteine <=> ADP + (R)-4'-Phosphopantothenoyl-L-cysteine (R04391, EC 2.7.1.33). Catalysed by type I pantothenate kinase: coaA.

Name of this pathway: Pantothenate and CoA biosynthesis - Bradyrhizobium brasilense CB627
KEGG pathway bbra00770
Class: Metabolism > Metabolism of cofactors and vitamins

Modules complete in this genome:
Valine/isoleucine biosynthesis, pyruvate => valine / 2-oxobutanoate => isoleucine (M00019)
Pantothenate biosynthesis, valine/L-aspartate => pantothenate (M00119)
Coenzyme A biosynthesis, pantothenate => CoA (M00120)
